One subsystem of EMBL GEMs Palleronia marisminoris CECT 7066, a genome-scale metabolic model of Palleronia marisminoris CECT 7066: 3 reactions and 2 genes.
The model file names no subsystems; reactions are grouped by the subsystem or pathway that their identifiers have in BiGG, VMH, KEGG or MetaCyc, so a group may be only a fragment of its pathway.

- Nicotinamide adenine dinucleotide + R Acetoin -> H+ + Nicotinamide adenine dinucleotide - reduced + Diacetyl in the cytosol. Acetoin dehydrogenase (EC 1.1.1.303), encoded by WP_085852265.1.
- Nicotinamide adenine dinucleotide phosphate + R Acetoin -> H+ + Nicotinamide adenine dinucleotide phosphate - reduced + Diacetyl in the cytosol. Acetoin dehydrogenase, encoded by WP_085852265.1.
- CO2 + H2O <-> H+ + Bicarbonate in the cytosol. HCO3 equilibration reaction (EC 4.2.1.1), encoded by WP_085853944.1 (can also be spontaneous).

Subsystem: Butanoate metabolism